A KEGG organism pathway
Organism: Dechloromonas aromatica (Prokaryotes > Bacteria > Betaproteobacteria > Dechloromonas)
Genes are placed on KEGG's reference pathway by orthology. The organism may not use every step.

## Reactions
- 1D-myo-Inositol 3-phosphate => myo-Inositol. 1D-myo-Inositol 3-phosphate + H2O <=> myo-Inositol + Orthophosphate (R01187, EC 3.1.3.25). Catalysed by myo-inositol-1(or 4)-monophosphatase: Daro_1681.
- Inositol 1-phosphate => myo-Inositol. Inositol 1-phosphate + H2O <=> myo-Inositol + Orthophosphate (R01185, EC 3.1.3.25). Catalysed by myo-inositol-1(or 4)-monophosphatase: Daro_1681.
- Glycerone phosphate => D-Glyceraldehyde 3-phosphate. D-Glyceraldehyde 3-phosphate <=> Glycerone phosphate (R01015, EC 5.3.1.1). Catalysed by triosephosphate isomerase (TIM): Daro_0947.
- myo-Inositol 4-phosphate => myo-Inositol. myo-Inositol 4-phosphate + H2O <=> myo-Inositol + Orthophosphate (R01186, EC 3.1.3.25). Catalysed by myo-inositol-1(or 4)-monophosphatase: Daro_1681.

This pathway is Inositol phosphate metabolism - Dechloromonas aromatica.
KEGG pathway dar00562
Class: Metabolism > Carbohydrate metabolism
